Cofactor and Prosthetic Group Biosynthesis in Rhodococcus jostii RHA1
Subsystem of EMBL GEMs Rhodococcus jostii RHA1, a genome-scale metabolic model of Rhodococcus jostii RHA1. It holds 134 reactions and 130 genes.
The model file names no subsystems; reactions are grouped by the subsystem or pathway that their identifiers have in BiGG, VMH, KEGG or MetaCyc, so a group may be only a fragment of its pathway.

1. 4-amino-4-deoxychorismate synthase, EC 2.6.1.85
   Chorismate + L-Glutamine → 4-amino-4-deoxychorismate + L-Glutamate  (cytosol)
   Genes: WP_041811276.1

2. 4-aminobenzoate synthase, EC 4.1.3.38
   4-amino-4-deoxychorismate → 4-Aminobenzoate + H+ + Pyruvate  (cytosol)
   Genes: WP_011598856.1 or WP_029539593.1 or WP_041811276.1

3. Dihydropteroate synthase, EC 2.5.1.15
   4-Aminobenzoate + 6-hydroxymethyl-dihydropterin pyrophosphate → Dihydropteroate + Diphosphate  (cytosol)
   Genes: WP_011594746.1 or WP_011596822.1 or WP_011598037.1

4. Dihydrofolate synthase, EC 6.3.2.17
   ATP + Dihydropteroate + L-Glutamate → ADP + 7,8-Dihydrofolate + H+ + Phosphate  (cytosol)
   Genes: WP_011594375.1

5. Dihydrofolate reductase, EC 1.5.1.3
   7,8-Dihydrofolate + H+ + NADPH ⇌ NADP+ + 5,6,7,8-Tetrahydrofolate  (cytosol)
   Genes: WP_009474916.1

6. 1-deoxy-D-xylulose 5-phosphate synthase, EC 2.2.1.7
   Glyceraldehyde 3-phosphate + H+ + Pyruvate → CO2 + 1-deoxy-D-xylulose 5-phosphate  (cytosol)
   Genes: WP_009480093.1

7. 1-deoxy-D-xylulose reductoisomerase, EC 1.1.1.267
   1-deoxy-D-xylulose 5-phosphate + H+ + NADPH → 2-C-methyl-D-erythritol 4-phosphate + NADP+  (cytosol)
   Genes: WP_009479746.1

8. 2-C-methyl-D-erythritol 4-phosphate cytidylyltransferase, EC 2.7.7.60
   2-C-methyl-D-erythritol 4-phosphate + CTP + H+ → 4-(cytidine 5'-diphospho)-2-C-methyl-D-erythritol + Diphosphate  (cytosol)
   Genes: WP_011596855.1

9. 4-(cytidine 5'-diphospho)-2-C-methyl-D-erythritol kinase, EC 2.7.1.148
   4-(cytidine 5'-diphospho)-2-C-methyl-D-erythritol + ATP → 2-phospho-4-(cytidine 5'-diphospho)-2-C-methyl-D-erythritol + ADP + H+  (cytosol)
   Genes: WP_011597813.1

10. 2-C-methyl-D-erythritol 2,4-cyclodiphosphate synthase, EC 4.6.1.12
   2-phospho-4-(cytidine 5'-diphospho)-2-C-methyl-D-erythritol → 2-C-methyl-D-erythritol 2,4-cyclodiphosphate + CMP  (cytosol)
   Genes: WP_009477526.1

11. 2C-methyl-D-erythritol 2,4 cyclodiphosphate dehydratase
   2-C-methyl-D-erythritol 2,4-cyclodiphosphate + NADH → 1-hydroxy-2-methyl-2-(E)-butenyl 4-diphosphate + H2O + NAD+  (cytosol)
   Genes: WP_005259330.1 or WP_009479322.1

12. 1-hydroxy-2-methyl-2-(E)-butenyl 4-diphosphate reductase (dmpp), EC 1.17.1.2
   H+ + 1-hydroxy-2-methyl-2-(E)-butenyl 4-diphosphate + NADH → Dimethylallyl diphosphate + H2O + NAD+  (cytosol)
   Genes: WP_011594160.1 or WP_011597962.1

13. Dimethylallyltranstransferase, EC 2.5.1.1
   Dimethylallyl diphosphate + Isopentenyl diphosphate → Geranyl diphosphate + Diphosphate  (cytosol)
   Genes: WP_009473753.1

14. Geranyltranstransferase, EC 2.5.1.10
   Geranyl diphosphate + Isopentenyl diphosphate → Farnesyl diphosphate + Diphosphate  (cytosol)
   Genes: WP_009479105.1 or WP_011594238.1

15. Octaprenyl pyrophosphate synthase, EC 2.5.1.90
   Farnesyl diphosphate + 5 Isopentenyl diphosphate → All-trans-Octaprenyl diphosphate + 5 Diphosphate  (cytosol)
   Genes: WP_016882791.1

16. 1,4-dihydroxy-2-naphthoate octaprenyltransferase
   1,4-Dihydroxy-2-naphthoate + All-trans-Octaprenyl diphosphate → 2-Demethylmenaquinone 8 + CO2 + H+ + Diphosphate  (cytosol)
   Genes: WP_011594886.1

17. S-adenosylmethione:2-demethylmenaquinone methyltransferase
   2-Demethylmenaquinone 8 + S-Adenosyl-L-methionine → S-Adenosyl-L-homocysteine + H+ + Menaquinone 8  (cytosol)
   Genes: WP_005563989.1 or WP_009477231.1 or WP_011597262.1

18. L-aspartate oxidase
   L-Aspartate + Menaquinone 8 → H+ + Iminoaspartate + Menaquinol 8  (cytosol)
   Genes: WP_011594583.1

19. Quinolinate synthase, EC 2.5.1.72
   Dihydroxyacetone phosphate + Iminoaspartate → 2 H2O + Phosphate + Quinolinate  (cytosol)
   Genes: WP_005247541.1

20. Nicotinate-nucleotide diphosphorylase (carboxylating), EC 2.4.2.19
   2 H+ + 5-Phospho-alpha-D-ribose 1-diphosphate + Quinolinate → CO2 + Nicotinate D-ribonucleotide + Diphosphate  (cytosol)
   Genes: WP_011594189.1

21. Isopentenyl-diphosphate D-isomerase, EC 5.3.3.2
   Isopentenyl diphosphate ⇌ Dimethylallyl diphosphate  (cytosol)
   Genes: WP_009473520.1 or WP_081437512.1

22. 1-hydroxy-2-methyl-2-(E)-butenyl 4-diphosphate reductase (ipdp), EC 1.17.1.2
   H+ + 1-hydroxy-2-methyl-2-(E)-butenyl 4-diphosphate + NADH → H2O + Isopentenyl diphosphate + NAD+  (cytosol)
   Genes: WP_011594160.1 or WP_011597962.1

23. Pyridoxine 5'-phosphate synthase
   1-deoxy-D-xylulose 5-phosphate + NAD+ + O-Phospho-4-hydroxy-L-threonine → CO2 + H+ + 2 H2O + NADH + Pyridoxine 5'-phosphate + Phosphate  (cytosol)

24. Pyridoxine 5'-phosphate oxidase, EC 1.4.3.5
   O2 + Pyridoxine 5'-phosphate → Hydrogen peroxide + Pyridoxal 5'-phosphate  (cytosol)
   Genes: WP_011597816.1 or WP_081437464.1

25. D-alanine transaminase
   D-Alanine + Pyridoxal 5'-phosphate → Pyridoxamine 5'-phosphate + Pyruvate  (cytosol)
   Genes: WP_011597531.1

26. Hypothetical enyme, EC 3.1.3.74
   H2O + Pyridoxamine 5'-phosphate → Phosphate + Pyridoxamine  (cytosol)
   Genes: WP_050787283.1

27. Pyridoxamine 5'-phosphate oxidase, EC 1.4.3.5
   H2O + O2 + Pyridoxamine 5'-phosphate → Hydrogen peroxide + Ammonium + Pyridoxal 5'-phosphate  (cytosol)
   Genes: WP_011597816.1 or WP_081437464.1

28. Alanine transaminase
   L-Alanine + Pyridoxal 5'-phosphate → Pyridoxamine 5'-phosphate + Pyruvate  (cytosol)
   Genes: WP_011597531.1

29. Pyridoxal 5-phosphate phosphatase, EC 3.1.3.74
   H2O + Pyridoxal 5'-phosphate → Phosphate + Pyridoxal  (cytosol)
   Genes: WP_011596555.1 or WP_011596958.1 or WP_050787283.1

30. Pyridoxal kinase, EC 2.7.1.35
   ATP + Pyridoxal → ADP + H+ + Pyridoxal 5'-phosphate  (cytosol)

31. Pyridoxine 5-phosphate phosphatase, EC 3.1.3.74
   H2O + Pyridoxine 5'-phosphate → Phosphate + Pyridoxine  (cytosol)
   Genes: WP_011596958.1 or WP_050787283.1

32. Thiazole phosphate synthesis
   ATP + L-Cysteine + 1-deoxy-D-xylulose 5-phosphate + L-Tyrosine → 4-Methyl-5-(2-phosphoethyl)-thiazole + L-Alanine + AMP + CO2 + H+ + H2O + Diphosphate + 4-Hydroxy-benzyl alcohol  (cytosol)
   Genes: WP_029539287.1 or WP_085996116.1

33. Thiamine-phosphate diphosphorylase, EC 2.5.1.3
   2-Methyl-4-amino-5-hydroxymethylpyrimidine diphosphate + 4-Methyl-5-(2-phosphoethyl)-thiazole + H+ → Diphosphate + Thiamin monophosphate  (cytosol)
   Genes: WP_005264846.1

34. Thiamine-phosphate kinase, EC 2.7.4.16
   ATP + Thiamin monophosphate → ADP + Thiamine diphosphate  (cytosol)
   Genes: WP_011595979.1 or WP_081437491.1

35. 2-oxoglutarate decarboxylase, EC 4.1.1.71
   2-Oxoglutarate + H+ + Thiamine diphosphate → CO2 + Succinate semialdehyde-thiamin diphosphate anion  (cytosol)
   Genes: WP_009474677.1

36. 2-succinyl-6-hydroxy-2,4-cyclohexadiene 1-carboxylate synthase
   Isochorismate + Succinate semialdehyde-thiamin diphosphate anion → 2-Succinyl-6-hydroxy-2,4-cyclohexadiene-1-carboxylate + Pyruvate + Thiamine diphosphate  (cytosol)
   Genes: WP_009474677.1

37. O-succinylbenzoate-CoA synthase, EC 4.2.1.113
   2-Succinyl-6-hydroxy-2,4-cyclohexadiene-1-carboxylate → H2O + O-Succinylbenzoate  (cytosol)
   Genes: WP_011594872.1

38. O-succinylbenzoate-CoA ligase, EC 6.2.1.26
   ATP + CoA + O-Succinylbenzoate → AMP + Diphosphate + O-Succinylbenzoyl-CoA  (cytosol)
   Genes: WP_011594876.1 or WP_011597362.1

39. Naphthoate synthase, EC 4.1.3.36
   O-Succinylbenzoyl-CoA → CoA + 1,4-Dihydroxy-2-naphthoate  (cytosol)
   Genes: WP_007301580.1 or WP_009474683.1

40. Glutamyl-tRNA synthetase, EC 6.1.1.24
   ATP + L-Glutamate + TRNA (Glu) → AMP + L-Glutamyl-tRNA(Glu) + Diphosphate  (cytosol)
   Genes: WP_011596656.1

41. Glutamyl-tRNA reductase, EC 1.2.1.70
   L-Glutamyl-tRNA(Glu) + H+ + NADPH → L-Glutamate 1-semialdehyde + NADP+ + TRNA (Glu)  (cytosol)
   Genes: WP_011594902.1

42. Glutamate-1-semialdehyde aminotransferase, EC 5.4.3.8
   L-Glutamate 1-semialdehyde ⇌ 5-Amino-4-oxopentanoate  (cytosol)
   Genes: WP_011594894.1 or WP_041812136.1

43. Porphobilinogen synthase, EC 4.2.1.24
   2 5-Amino-4-oxopentanoate → H+ + 2 H2O + Porphobilinogen  (cytosol)
   Genes: WP_029539323.1

44. Hydroxymethylbilane synthase, EC 4.3.1.8
   H2O + 4 Porphobilinogen → Hydroxymethylbilane + 4 Ammonium  (cytosol)
   Genes: WP_007300748.1

45. Uroporphyrinogen-III synthase, EC 4.2.1.75
   Hydroxymethylbilane → H2O + Uroporphyrinogen III  (cytosol)
   Genes: WP_005251986.1

46. Uroporphyrinogen methyltransferase, EC 2.1.1.107
   2 S-Adenosyl-L-methionine + Uroporphyrinogen III → 2 S-Adenosyl-L-homocysteine + Dihydrosirohydrochlorin + H+  (cytosol)
   Genes: WP_011598457.1

47. Sirohydrochlorin dehydrogenase (NAD), EC 1.3.1.76
   Dihydrosirohydrochlorin + NAD+ → H+ + NADH + Sirohydrochlorin  (cytosol)
   Genes: WP_011598457.1

48. Sirohydrochlorin ferrochelatase, EC 4.99.1.4
   Fe2+ + Sirohydrochlorin → 3 H+ + Siroheme  (cytosol)
   Genes: WP_011598457.1

49. SHCHD3
   Dihydrosirohydrochlorin + NAD+ → H+ + NADH + Sirohydrochlorin 2  (cytosol)
   Genes: WP_011598457.1

50. Uroporphyrinogen decarboxylase (uroporphyrinogen III), EC 4.1.1.37
   4 H+ + Uroporphyrinogen III → 4 CO2 + Coproporphyrinogen III  (cytosol)
   Genes: WP_016880149.1

51. Coproporphyrinogen oxidase (O2 required), EC 1.3.3.3
   Coproporphyrinogen III + 2 H+ + O2 → 2 CO2 + 2 H2O + Protoporphyrinogen IX  (cytosol)
   Genes: WP_041812325.1

52. Protoporphyrinogen oxidase (aerobic), EC 1.3.3.4
   1.5 O2 + Protoporphyrinogen IX → 3 H2O + Protoporphyrin  (cytosol)
   Genes: WP_009474172.1 or WP_011597523.1 or WP_011598618.1

53. Ferrochelatase, EC 4.99.1.1
   Fe2+ + Protoporphyrin → 2 H+ + Protoheme  (cytosol)
   Genes: WP_011598893.1

54. O-Phospho-4-hydroxy-L-threonine:2-oxoglutarate aminotransferase, EC 2.6.1.52
   L-Glutamate + 2-Oxo-3-hydroxy-4-phosphobutanoate ⇌ 2-Oxoglutarate + O-Phospho-4-hydroxy-L-threonine  (cytosol)
   Genes: WP_009478036.1

55. 4-Hydroxy-L-threonine synthase, EC 4.2.3.1
   H2O + O-Phospho-4-hydroxy-L-threonine → 4-Hydroxy-L-threonine + Phosphate  (cytosol)
   Genes: WP_011594478.1

56. 4-Hydroxy-L-threonine kinase, EC 2.7.1
   4-Hydroxy-L-threonine + ATP → ADP + H+ + O-Phospho-4-hydroxy-L-threonine  (cytosol)

57. S-adenosylmethione:2-demthylmenaquinole methyltransferase (menaquinone 8), EC 2.1.1.163
   2-Demethylmenaquinol 8 + S-Adenosyl-L-methionine → S-Adenosyl-L-homocysteine + H+ + Menaquinol 8  (cytosol)
   Genes: WP_009477231.1 or WP_011595132.1 or WP_029539725.1

58. Aspartate 1-decarboxylase, EC 4.1.1.15
   L-Aspartate + H+ → Beta-Alanine + CO2  (cytosol)
   Genes: WP_005262154.1

59. Pantothenate synthase, EC 6.3.2.1
   Beta-Alanine + ATP + (R)-Pantoate → AMP + H+ + (R)-Pantothenate + Diphosphate  (cytosol)
   Genes: WP_011596826.1

60. Pantothenate kinase, EC 2.7.1.33
   ATP + (R)-Pantothenate → D-4'-Phosphopantothenate + ADP + H+  (cytosol)
   Genes: WP_009479106.1 or WP_011596827.1

61. Phosphopantothenate-cysteine ligase, EC 6.3.2.5
   D-4'-Phosphopantothenate + CTP + L-Cysteine → N-((R)-4-Phosphopantothenoyl)-L-cysteine + CMP + H+ + Diphosphate  (cytosol)
   Genes: WP_009480428.1

62. Phosphopantothenoylcysteine decarboxylase, EC 4.1.1.36
   N-((R)-4-Phosphopantothenoyl)-L-cysteine + H+ → CO2 + Pantetheine 4'-phosphate  (cytosol)
   Genes: WP_009480428.1

63. Pantetheine-phosphate adenylyltransferase, EC 2.7.7.3
   ATP + H+ + Pantetheine 4'-phosphate → Dephospho-CoA + Diphosphate  (cytosol)
   Genes: WP_005240440.1

64. Dephospho-CoA kinase, EC 2.7.1.24
   ATP + Dephospho-CoA → ADP + CoA + H+  (cytosol)
   Genes: WP_016880091.1

65. L-aspartate oxidase
   L-Aspartate + Ubiquinone-8 → H+ + Iminoaspartate + Ubiquinol-8  (cytosol)
   Genes: WP_011594583.1

66. L-aspartate oxidase, EC 1.5.99
   L-Aspartate + Fumarate → H+ + Iminoaspartate + Succinate  (cytosol)
   Genes: WP_011594190.1 or WP_011594583.1

67. L-aspartate oxidase, EC 1.4.3.16
   L-Aspartate + O2 → H+ + Hydrogen peroxide + Iminoaspartate  (cytosol)
   Genes: WP_011594583.1

68. Biotin synthase (ala-L producing)
   L-Cysteine + Dethiobiotin → L-Alanine + Biotin + 2 H+  (cytosol)
   Genes: WP_005260291.1

69. Biotin synthase, EC 2.8.1.6
   Dethiobiotin + 2 Sulfur ⇌ Biotin + Hydrogen sulfide  (cytosol)
   Genes: WP_005260291.1

70. Cobinamide adenyltransferase, EC 2.5.1.17
   ATP + Cobinamide + H+ ⇌ Adenosyl cobinamide + Inorganic triphosphate  (cytosol)
   Genes: WP_011598455.1

71. Cob(I)alamin adenosyltransferase, EC 2.5.1.17
   ATP + Cob(I)alamin + H+ ⇌ Adenosylcobalamin + Inorganic triphosphate  (cytosol)
   Genes: WP_011598455.1

72. Cobinamide adenyltransferase
   ATP + Cobinamide + H2O → Adenosyl cobinamide + Phosphate + Diphosphate  (cytosol)

73. Cob(I)alamin adenosyltransferase, EC 2.5.1.17
   ATP + Cob(I)alamin + H2O → Adenosylcobalamin + Phosphate + Diphosphate  (cytosol)

74. Cyclic pyranopterin monophosphate synthase, EC 4.1.99.18
   GTP + H2O → Cyclic pyranopterin monophosphate + Diphosphate  (cytosol)
   Genes: (WP_007295767.1 and WP_011598331.1) or (WP_011598331.1 and WP_011598333.1)

75. Molybdopterin synthase
   Cyclic pyranopterin monophosphate + Cu2+ + 2 MoaD Protein with thiocarboxylate → 5 H+ + 2 MoaD Protein with carboxylate + Molybdopterin  (cytosol)

76. Molybdopterin synthase sulfurylase
   ATP + H+ + MoaD Protein with carboxylate → MoaD Protein with bound AMP + Diphosphate  (cytosol)
   Genes: WP_011597871.1

77. MoaD sulfuration (nadh, assumed)
   IscS with bound sulfur + MoaD Protein with bound AMP + NADH → AMP + IscS sulfur acceptor protein + MoaD Protein with thiocarboxylate + NAD+  (cytosol)

78. ISC Cysteine desulfuration
   L-Cysteine + IscS sulfur acceptor protein → L-Alanine + IscS with bound sulfur  (cytosol)
   Genes: WP_011598361.1

79. Molybdopterin adenylyltransferase, EC 2.7.7.75
   ATP + H+ + Molybdopterin → Adenylated molybdopterin + Diphosphate  (cytosol)
   Genes: WP_011598331.1

80. Bis-molybdenum cofactor synthase
   Molybdenum cofactor + Adenylated molybdopterin → AMP + Bis-molybdenum cofactor + Cu2+  (cytosol)
   Genes: WP_005238688.1 or WP_011598332.1

81. Bis-molybdopterin guanine dinucleotide synthase (single GDP)
   Bis-molybdenum cofactor + GTP + H+ → Bis-molybdopterin mono-guanine dinucleotide + Diphosphate  (cytosol)

82. Bis-molybdopterin guanine dinucleotide synthase
   Bis-molybdopterin mono-guanine dinucleotide + GTP + H+ → Bis-molybdopterin guanine dinucleotide + Diphosphate  (cytosol)

83. Molybdenum cofactor synthase
   2 H+ + Molybdate + Adenylated molybdopterin → AMP + Cu2+ + H2O + Molybdenum cofactor  (cytosol)
   Genes: WP_005238688.1 or WP_011598332.1

84. 3,4-Dihydroxy-2-butanone-4-phosphate synthase, EC 4.1.99.12
   D-Ribulose 5-phosphate → 3,4-dihydroxy-2-butanone 4-phosphate + Formate + H+  (cytosol)
   Genes: WP_009472814.1 or WP_011599804.1

85. Riboflavin synthase, EC 2.5.1.78
   4-(1-D-Ribitylamino)-5-aminouracil + 3,4-dihydroxy-2-butanone 4-phosphate → 6,7-Dimethyl-8-(1-D-ribityl)lumazine + 2 H2O + Phosphate  (cytosol)
   Genes: WP_009474315.1 or (WP_005241761.1 and WP_005241766.1)

86. Riboflavin synthase, EC 2.5.1.9
   2 6,7-Dimethyl-8-(1-D-ribityl)lumazine → 4-(1-D-Ribitylamino)-5-aminouracil + Riboflavin  (cytosol)
   Genes: WP_009474315.1 or (WP_005241761.1 and WP_005241766.1)

87. Flavin reductase, EC 1.5.1.41
   H+ + NADPH + Riboflavin → NADP+ + Reduced riboflavin  (cytosol)
   Genes: WP_011599112.1

88. Flavin reductase (NAD), EC 1.5.1.41
   H+ + NADH + Riboflavin → NAD+ + Reduced riboflavin  (cytosol)
   Genes: WP_011599112.1

89. Riboflavin kinase, EC 2.7.1.26
   ATP + Riboflavin → ADP + FMN + H+  (cytosol)
   Genes: WP_011594082.1 or WP_011598479.1

90. FMN adenylyltransferase, EC 2.7.7.2
   ATP + FMN + H+ → FAD + Diphosphate  (cytosol)
   Genes: WP_011598479.1

91. FMN reductase, EC 1.5.1.42
   FMN + H+ + NADH → Reduced FMN + NAD+  (cytosol)
   Genes: WP_011594770.1 or WP_011599112.1 or WP_029539406.1

92. FMN reductase, EC 1.5.1.39
   FMN + H+ + NADPH → Reduced FMN + NADP+  (cytosol)
   Genes: WP_011599112.1 or WP_029539406.1

93. 2,3-dihydroxybenzoylserine hydrolase
   2,3-dihydroxybenzoylserine + H2O → 2,3-Dihydroxybenzoate + L-Serine  (cytosol)

94. 2,3-dihydro-2,3-dihydroxybenzoate dehydrogenase, EC 1.3.1.28
   2,3-Dihydro-2,3-dihydroxybenzoate + NAD+ ⇌ 2,3-Dihydroxybenzoate + H+ + NADH  (cytosol)
   Genes: WP_009477861.1

95. 2,3-dihydroxybenzoate adenylate synthase, EC 2.7.7.58
   2,3-Dihydroxybenzoate + ATP + H+ → (2,3-Dihydroxybenzoyl)adenylate + Diphosphate  (cytosol)
   Genes: WP_011593746.1 or WP_011597110.1

96. Enterochelin synthase
   3 (2,3-Dihydroxybenzoyl)adenylate + 3 L-seryl-AMP → 6 AMP + Enterochelin + 9 H+  (cytosol)
   Genes: WP_009479812.1 or WP_029539453.1

97. Enterochelin synthase
   3 (2,3-Dihydroxybenzoyl)adenylate + 3 L-seryl-AMP → 6 AMP + Enterochelin + 6 H+  (cytosol)
   Genes: WP_009479812.1

98. 2,3-dihydroxybenzoate adenylate synthase, EC 2.7.7.58
   2,3-Dihydroxybenzoate + ATP → (2,3-Dihydroxybenzoyl)adenylate + Diphosphate  (cytosol)
   Genes: WP_011593746.1

99. (L-seryl)adenylate synthase
   ATP + H+ + L-Serine ⇌ Diphosphate + L-seryl-AMP  (cytosol)
   Genes: WP_011593706.1

100. Erythrose 4-phosphate dehydrogenase, EC 1.2.1.72
   D-Erythrose 4-phosphate + H2O + NAD+ ⇌ 4-Phospho-D-erythronate + 2 H+ + NADH  (cytosol)

101. Erythronate 4-phosphate (4per) dehydrogenase, EC 1.1.1.290
   4-Phospho-D-erythronate + NAD+ ⇌ H+ + NADH + 2-Oxo-3-hydroxy-4-phosphobutanoate  (cytosol)
   Genes: WP_081437434.1

102. FAD reductase, EC 1.5.1.45
   FAD + H+ + NADH → FADH2 + NAD+  (cytosol)
   Genes: WP_011595536.1 or WP_011599112.1

103. Fe(III) reduction
   FADH2 + 2 Fe3+ → FAD + 2 Fe2+ + 2 H+  (cytosol)
   Genes: WP_011599112.1

104. Glutathione oxidoreductase, EC 1.8.1.7
   Oxidized glutathione + H+ + NADPH ⇌ 2 Reduced glutathione + NADP+  (cytosol)
   Genes: WP_011598450.1

105. Formaldehyde glutathione ligase (spontaneous), EC 4.4.1.22
   Formaldehyde + Reduced glutathione ⇌ Hydroxymethylglutathione  (cytosol)
   Genes: none (spontaneous)

106. Formaldehyde dehydrogenase, EC 1.1.1, 1.1.1.284
   Hydroxymethylglutathione + NAD+ ⇌ S-Formylglutathione + H+ + NADH  (cytosol)
   Genes: WP_011595525.1

107. S-Formylglutathione hydralase, EC 3.1.2.12
   S-Formylglutathione + H2O → Formate + Reduced glutathione + H+  (cytosol)
   Genes: WP_009477251.1 or WP_009478773.1 or WP_011596614.1 or WP_050787506.1

108. GTP cyclohydrolase I, EC 3.5.4.16
   GTP + H2O → 2-Amino-4-hydroxy-6-(erythro-1,2,3-trihydroxypropyl)dihydropteridine triphosphate + Formate + H+  (cytosol)
   Genes: WP_007300315.1 or WP_009477477.1

109. Dihydroneopterin triphosphate pyrophosphatase, EC 3.6.1.67
   2-Amino-4-hydroxy-6-(erythro-1,2,3-trihydroxypropyl)dihydropteridine triphosphate + H2O → Dihydroneopterin monophosphate + H+ + Diphosphate  (cytosol)
   Genes: WP_005572816.1 or WP_011594370.1

110. Dihydroneopterin monophosphate dephosphorylase, EC 3.6.1.-
   Dihydroneopterin monophosphate + H2O → Dihydroneopterin + Phosphate  (cytosol)
   Genes: WP_011594370.1 or WP_016884524.1

111. Dihydroneopterin aldolase reversible, EC 4.1.2.25
   Dihydroneopterin ⇌ 6-hydroxymethyl dihydropterin + Glycolaldehyde  (cytosol)
   Genes: WP_009477479.1

112. 6-hydroxymethyl-dihydropterin pyrophosphokinase, EC 2.7.6.3
   6-hydroxymethyl dihydropterin + ATP → 6-hydroxymethyl-dihydropterin pyrophosphate + AMP + H+  (cytosol)

113. GTP cyclohydrolase II (25drapp), EC 3.5.4.25
   GTP + 3 H2O → 2,5-Diamino-6-(ribosylamino)-4-(3H)-pyrimidinone 5'-phosphate + Formate + 2 H+ + Diphosphate  (cytosol)

114. Diaminohydroxyphosphoribosylaminopryrimidine deaminase (25drapp), EC 3.5.4.26
   2,5-Diamino-6-(ribosylamino)-4-(3H)-pyrimidinone 5'-phosphate + H+ + H2O → 5-Amino-6-(5'-phosphoribosylamino)uracil + Ammonium  (cytosol)
   Genes: WP_011598873.1

115. 5-amino-6-(5-phosphoribosylamino)uracil reductase, EC 1.1.1.193
   5-Amino-6-(5'-phosphoribosylamino)uracil + H+ + NADPH → 5-Amino-6-(5'-phosphoribitylamino)uracil + NADP+  (cytosol)
   Genes: WP_011598621.1

116. Pyrimidine phosphatase, EC 3.1.3.-
   5-Amino-6-(5'-phosphoribitylamino)uracil + H2O → 4-(1-D-Ribitylamino)-5-aminouracil + Phosphate  (cytosol)

117. GTP diphosphokinase, EC 2.7.6.5
   ATP + GTP → AMP + Guanosine 3'-diphosphate 5'-triphosphate + H+  (cytosol)
   Genes: WP_011598642.1

118. Guanosine 3'-diphosphate 5'-triphosphate 3'-diphosphatase, EC 3.1.7.2
   Guanosine 3'-diphosphate 5'-triphosphate + H2O → GTP + Diphosphate  (cytosol)
   Genes: WP_011597877.1

119. Guanosine-5'-triphosphate,3'-diphosphate diphosphatase, EC 3.6.1.40
   Guanosine 3'-diphosphate 5'-triphosphate + H2O → H+ + Phosphate + Guanosine 3',5'-bis(diphosphate)  (cytosol)

120. Guanosine-3',5'-bis(diphosphate) 3'-diphosphatase, EC 3.1.7.2
   H2O + Guanosine 3',5'-bis(diphosphate) → GDP + Diphosphate  (cytosol)
   Genes: WP_011597877.1

121. Hydroxymethylpyrimidine kinase (ATP), EC 2.7.1.49
   4-Amino-5-hydroxymethyl-2-methylpyrimidine + ATP → 4-Amino-2-methyl-5-phosphomethylpyrimidine + ADP + H+  (cytosol)
   Genes: WP_011594984.1

122. Phosphomethylpyrimidine kinase, EC 2.7.4.7
   4-Amino-2-methyl-5-phosphomethylpyrimidine + ATP → 2-Methyl-4-amino-5-hydroxymethylpyrimidine diphosphate + ADP  (cytosol)
   Genes: WP_011594984.1

123. Isochorismate synthase, EC 5.4.4.2
   Chorismate ⇌ Isochorismate  (cytosol)
   Genes: WP_011597111.1

124. Isochorismatase, EC 3.3.2.1
   H2O + Isochorismate → 2,3-Dihydro-2,3-dihydroxybenzoate + Pyruvate  (cytosol)
   Genes: WP_009474986.1

125. 3-methyl-2-oxobutanoate hydroxymethyltransferase, EC 2.1.2.11
   3-Methyl-2-oxobutanoate + H2O + 5,10-Methylenetetrahydrofolate → 2-Dehydropantoate + 5,6,7,8-Tetrahydrofolate  (cytosol)
   Genes: WP_009473813.1

126. 2-dehydropantoate 2-reductase, EC 1.1.1.169
   2-Dehydropantoate + H+ + NADPH → NADP+ + (R)-Pantoate  (cytosol)
   Genes: WP_011594072.1

127. NAD diphosphatase, EC 3.6.1.9
   H2O + NAD+ → AMP + 2 H+ + NMN  (cytosol)
   Genes: WP_011598298.1 or WP_011598363.1 or WP_011598512.1

128. Nicotinamide-nucleotide adenylyltransferase, EC 2.7.7.18
   ATP + H+ + NMN → NAD+ + Diphosphate  (cytosol)
   Genes: WP_005572816.1

129. NAD kinase, EC 2.7.1.23
   ATP + NAD+ → ADP + H+ + NADP+  (cytosol)
   Genes: WP_009473603.1

130. NAD nucleosidase, EC 3.5.1.-
   H2O + NAD+ → ADPribose + H+ + Nicotinamide  (cytosol)

131. Nicotinamidase, EC 3.5.1.19
   H2O + Nicotinamide → Nicotinate + Ammonium  (cytosol)
   Genes: WP_011594455.1 or WP_011594920.1

132. Nicotinic acid mononucleotide pyrophosphorylase, EC 6.3.4.21
   ATP + H2O + Nicotinate + 5-Phospho-alpha-D-ribose 1-diphosphate → ADP + Nicotinate D-ribonucleotide + Phosphate + Diphosphate  (cytosol)
   Genes: WP_011594454.1

133. NAD synthase (nh3), EC 6.3.1.5
   ATP + Deamino-NAD+ + Ammonium → AMP + H+ + NAD+ + Diphosphate  (cytosol)
   Genes: WP_009479629.1

134. Ribosylnicotinamide kinase, EC 2.7.1.22
   ATP + N Ribosylnicotinamide C11H15N2O5 → ADP + H+ + NMN  (cytosol)
   Genes: WP_011597506.1